Organism: Beta vulgaris subsp. vulgaris
Source: MapMan bin assignment (MapMan store resource 534)

Genes assigned to this bin (2):
- bv2_044370_dixj
- bv8_193150_stck

MapMan bin: Lipid metabolism > galactolipid and sulfolipid biosynthesis > monogalactosyldiacylglycerol synthase (MGD)
Identifier: 5.3.2
Parent bin: Lipid metabolism > galactolipid and sulfolipid biosynthesis
